L-threonine biosynthesis in Amycolatopsis vastitatis

Class: Amino-acid biosynthesis. Proteins placed by automatic annotation (unreviewed entries).

Sub-pathway: L-threonine from L-aspartate
Step 1 of 5: aspartate kinase (EC 2.7.2.4). Genes: CF165_04940 (A0A229TGP7)
  L-aspartate + ATP = 4-phospho-L-aspartate + ADP [RHEA:23776]
Step 2 of 5: aspartate-semialdehyde dehydrogenase (EC 1.2.1.11). Genes: asd (CF165_04945, A0A229TGY1)
  L-aspartate 4-semialdehyde + phosphate + NADP(+) = 4-phospho-L-aspartate + NADPH + H(+) [RHEA:24284]
Step 3 of 5: homoserine dehydrogenase (EC 1.1.1.3). Genes: CF165_15655 (A0A229T9B1)
  L-homoserine + NAD(+) = L-aspartate 4-semialdehyde + NADH + H(+) [RHEA:15757]
  L-homoserine + NADP(+) = L-aspartate 4-semialdehyde + NADPH + H(+) [RHEA:15761]
Step 4 of 5: homoserine kinase (EC 2.7.1.39). Genes: thrB (CF165_15645, A0A229TA76)
  L-homoserine + ATP = O-phospho-L-homoserine + ADP + H(+) [RHEA:13985]
Step 5 of 5: threonine synthase (EC 4.2.3.1). Genes: CF165_15650 (A0A229T9A7)
  O-phospho-L-homoserine + H2O = L-threonine + phosphate [RHEA:10840]
